A KEGG organism pathway
Organism: Chromobacterium violaceum (Prokaryotes > Bacteria > Betaproteobacteria > Chromobacterium)
Genes are placed on KEGG's reference pathway by orthology. The organism may not use every step.

[Interactions and regulation (reference wiring, genes placed by orthology)]
  CV_2911 [MMAB] activates Cob(II)alamin by binding.

[Genes]
  CV_2911: conserved hypothetical protein [K00798; EC 2.5.1.17]
  CV_0203: probable 5-methyltetrahydrofolate-homocysteine S-methyltransferase [K00548; EC 2.1.1.13]

The pathway described above: Cobalamin transport and metabolism - Chromobacterium violaceum
KEGG pathway cvi04980
Class: Organismal Systems > Digestive system
